Ligand: BMP6
Organism: Callithrix jacchus

Receptors in cell-cell communication lists:
- ACVR1: listed by ConnectomeDB2025; inferred from the human pair; PMID 10504300
- ACVR2A: listed by ConnectomeDB2025; inferred from the human pair; PMID 10504300
- ACVR2B: listed by ConnectomeDB2025; inferred from the human pair; PMID 10504300
- ACVRL1: listed by ConnectomeDB2025; inferred from the human pair; PMID 10504300
- BMPR1A: listed by ConnectomeDB2025; inferred from the human pair; PMID 10504300, 11401330
- BMPR1B: listed by ConnectomeDB2025; inferred from the human pair; PMID 10504300
- BMPR2: listed by ConnectomeDB2025; inferred from the human pair; PMID 10504300
- HFE2: listed by ConnectomeDB2025; inferred from the human pair; PMID 23029472
- RGMA: listed by ConnectomeDB2025; inferred from the human pair; PMID 23029472
- RGMB: listed by ConnectomeDB2025; inferred from the human pair; PMID 23029472